# Efferocytosis - Ideonella dechloratans
KEGG pathway idc04148
Organism: Ideonella dechloratans (Prokaryotes > Bacteria > Betaproteobacteria > Ideonella)
Derived from the reference map by orthology, which does not show that the pathway is active here.
Class: Cellular Processes > Transport and catabolism

## Genes
* rocF (LRM40_12795): arginase [K01476; EC 3.5.3.1]
* petA (LRM40_04930): ubiquinol-cytochrome c reductase iron-sulfur subunit [K00411; EC 7.1.1.8]
